A KEGG organism pathway
Organism: Dickeya ananatis (Prokaryotes > Bacteria > Enterobacteria > Dickeya)
Genes are placed on KEGG's reference pathway by orthology. The organism may not use every step.
Only part of this genome's gene assignments is listed here.

Reaction sequence 1
1. D-Glucose 1-phosphate => dTDP-glucose. dTTP + D-Glucose 1-phosphate <=> Diphosphate + dTDP-glucose (R02328, EC 2.7.7.24). Catalysed by glucose-1-phosphate thymidylyltransferase: rfbA (V6C41_11545), rfbA (V6C41_14500).
2. dTDP-glucose => dTDP-4-oxo-6-deoxy-D-glucose. dTDP-glucose <=> dTDP-4-oxo-6-deoxy-D-glucose + H2O (R06513, EC 4.2.1.46). Catalysed by dTDP-glucose 4,6-dehydratase: rfbB (V6C41_11540), rffG (V6C41_14495).
3. dTDP-4-oxo-6-deoxy-D-glucose <=> dTDP-4-dehydro-beta-L-rhamnose (R06514, EC 5.1.3.13). Catalysed by dTDP-4-dehydrorhamnose 3,5-epimerase: rfbC (V6C41_14505).
4. dTDP-4-dehydro-beta-L-rhamnose => dTDP-L-rhamnose. dTDP-L-rhamnose + NADP+ <=> dTDP-4-dehydro-beta-L-rhamnose + NADPH + H+ (R02777, EC 1.1.1.133). Catalysed by dTDP-4-dehydrorhamnose reductase: rfbD (V6C41_14510).

Name of this pathway: Polyketide sugar unit biosynthesis - Dickeya ananatis
KEGG pathway dad00523
Class: Metabolism > Metabolism of terpenoids and polyketides

Modules complete in this genome
- dTDP-L-Rha biosynthesis, Glc-1P => dTDP-L-Rha (M00793)
